A KEGG organism pathway
Organism: Pandoraea faecigallinarum (Prokaryotes > Bacteria > Betaproteobacteria > Pandoraea)
Derived from the reference map by orthology, which does not show that the pathway is active here.

[Genes]
- AB870_20165: peptidylprolyl isomerase [K03767; EC 5.2.1.8]

Name of this pathway: Viral life cycle - HIV-1 - Pandoraea faecigallinarum
KEGG pathway pfg03250
Class: Genetic Information Processing > Information processing in viruses
